Gut microbiome atlas model msp_1577: Steroid hormone biosynthesis
Organism: unclassified Clostridiales 5 (metagenomic species pangenome msp_1577)
4 reactions.
The model file names no subsystems; reactions are grouped by the subsystem or pathway that their identifiers have in BiGG, VMH, KEGG or MetaCyc, so a group may be only a fragment of its pathway.

reaction | equation | compartment | EC | gene rule | PMID
rxn03301: Cortolone:NAD+ oxidoreductase | NADH + H+ + Urocortisone => NAD + Cortolone | cytosol | 1.1.1.53 | - | -
rxn03304: Cortol:NAD+ oxidoreductase | NADH + H+ + Urocortisol => NAD + Cortol | cytosol | 1.1.1.53 | - | -
rxn03313: 3alpha,20alpha,21-Trihydroxy-5beta-pregnane-11-one:NAD+ | NADH + H+ + 5beta-Pregnane-3alpha,21-diol-11,20-dione => NAD + 3alpha,20alpha,21-Trihydroxy-5beta-pregnane-11-one | cytosol | 1.1.1.53 | - | -
rxn03316: Pregnanediol:NAD+ oxidoreductase | NADH + H+ + 3alpha-Hydroxy-5beta-pregnane-20-one => NAD + Diol | cytosol | 1.1.1.53 | - | -